Organism: Mus musculus (translated from human by orthology)
Evidence: text mining, prediction, high-throughput screens or automatic expansion of pathway diagrams; not curated as such by hand

Text-mined or predicted regulation:
- Transcription factors without a cited paper, each regulates transcription of [this gene product]: Egr1, Gata3, Stat1, Tfap2c [PAZAR, DoRothEA confidence D]; Jund [ENCODE-proximal]; Mbd3 [ReMap, DoRothEA confidence D]

Target: Mtmr11
Identifier: Q3V1L6
Protein name: Myotubularin-related protein 11